# Vesicle trafficking

Organism: Vaccinium macrocarpon
Source: MapMan bin assignment (PLAZA 5.0)

Vesicle trafficking > ER export trafficking (37):
- vmacro18178
- vmacro19660
- vmacro02615
- vmacro09096
- vmacro18862
- vmacro15376
- vmacro15593
- vmacro14886
- vmacro01556
- vmacro01590
- vmacro21141
- vmacro08404
- vmacro08379
- vmacro10496
- vmacro01349
- vmacro14082
- vmacro01762
- vmacro00410
- vmacro16476
- vmacro09813
- vmacro18864
- vmacro16406
- vmacro21006
- vmacro21051
- vmacro09641
- vmacro09478
- vmacro11599
- vmacro16909
- vmacro21140
- vmacro14038
- vmacro15551
- vmacro13576
- vmacro19895
- vmacro13704
- vmacro15191
- vmacro13447
- vmacro19725

Vesicle trafficking > Golgi-ER retrograde trafficking (41):
- vmacro02091
- vmacro22234
- vmacro19924
- vmacro02068
- vmacro23330
- vmacro17558
- vmacro19923
- vmacro10993
- vmacro05093
- vmacro19212
- vmacro03339
- vmacro19861
- vmacro03944
- vmacro17445
- vmacro05124
- vmacro21237
- vmacro06799
- vmacro10186
- vmacro09212
- vmacro18920
- vmacro16946
- vmacro12148
- vmacro11756
- vmacro15752
- vmacro04561
- vmacro15540
- vmacro17972
- vmacro21238
- vmacro06413
- vmacro18759
- vmacro00085
- vmacro03457
- vmacro17481
- vmacro23043
- vmacro09740
- vmacro09152
- vmacro13188
- vmacro04088
- vmacro02114
- vmacro00998
- vmacro07770

Vesicle trafficking > post-Golgi trafficking (271):
vmacro00026, vmacro00027, vmacro00037, vmacro00098, vmacro00296, vmacro00303, vmacro00461, vmacro00500, vmacro00654, vmacro00733, vmacro00762, vmacro00780, vmacro00793, vmacro00857, vmacro00916, vmacro00917, vmacro01024, vmacro01100, vmacro01131, vmacro01188, vmacro01325, vmacro01483, vmacro01505, vmacro01540, vmacro01586,
vmacro01597, vmacro01644, vmacro01684, vmacro01805, vmacro01966, vmacro02116, vmacro02282, vmacro02467, vmacro02681, vmacro02808, vmacro02849, vmacro02915, vmacro03198, vmacro03226, vmacro03244, vmacro03245, vmacro03388, vmacro03401, vmacro03434, vmacro03447, vmacro03482, vmacro03504, vmacro03827, vmacro03849, vmacro04057,
vmacro04291, vmacro04646, vmacro04682, vmacro04848, vmacro04850, vmacro05143, vmacro05144, vmacro05167, vmacro05172, vmacro05359, vmacro05427, vmacro05428, vmacro05449, vmacro05453, vmacro05887, vmacro06094, vmacro06107, vmacro06144, vmacro06203, vmacro06221, vmacro06225, vmacro06264, vmacro06377, vmacro06421, vmacro06505,
vmacro06522, vmacro06841, vmacro06922, vmacro06959, vmacro06960, vmacro07024, vmacro07100, vmacro07123, vmacro07194, vmacro07259, vmacro07319, vmacro07429, vmacro07483, vmacro07484, vmacro07537, vmacro07715, vmacro07727, vmacro07961, vmacro08009, vmacro08138, vmacro08171, vmacro08246, vmacro08406, vmacro08445, vmacro08633,
vmacro08721, vmacro08730, vmacro08796, vmacro08942, vmacro09099, vmacro09264, vmacro09293, vmacro09361, vmacro09378, vmacro09465, vmacro09510, vmacro09533, vmacro09685, vmacro09742, vmacro09839, vmacro09925, vmacro09986, vmacro09994, vmacro10032, vmacro10053, vmacro10059, vmacro10073, vmacro10074, vmacro10125, vmacro10228,
vmacro10665, vmacro10793, vmacro10859, vmacro10880, vmacro10891, vmacro10977, vmacro11015, vmacro11086, vmacro11182, vmacro11231, vmacro11398, vmacro11503, vmacro11643, vmacro11753, vmacro11758, vmacro11815, vmacro11822, vmacro11862, vmacro11885, vmacro11937, vmacro11938, vmacro11939, vmacro12039, vmacro12103, vmacro12135,
vmacro12221, vmacro12285, vmacro12357, vmacro12414, vmacro12507, vmacro12740, vmacro12872, vmacro12975, vmacro13005, vmacro13040, vmacro13146, vmacro13195, vmacro13221, vmacro13391, vmacro13430, vmacro13502, vmacro13532, vmacro13793, vmacro13812, vmacro14116, vmacro14133, vmacro14166, vmacro14191, vmacro14343, vmacro14382,
vmacro14507, vmacro14564, vmacro14671, vmacro14697, vmacro14763, vmacro15061, vmacro15111, vmacro15238, vmacro15393, vmacro15412, vmacro15512, vmacro15550, vmacro15596, vmacro15697, vmacro15719, vmacro15755, vmacro16011, vmacro16031, vmacro16176, vmacro16351, vmacro16414, vmacro16451, vmacro16512, vmacro17498, vmacro17590,
vmacro17703, vmacro17748, vmacro17935, vmacro18093, vmacro18173, vmacro18174, vmacro18325, vmacro18399, vmacro18463, vmacro18477, vmacro18599, vmacro18640, vmacro18800, vmacro18871, vmacro18884, vmacro18905, vmacro19008, vmacro19176, vmacro19556, vmacro19693, vmacro19694, vmacro19716, vmacro19848, vmacro19849, vmacro19908,
vmacro20045, vmacro20076, vmacro20098, vmacro20129, vmacro20250, vmacro20290, vmacro20325, vmacro20372, vmacro20524, vmacro20562, vmacro20625, vmacro20632, vmacro20672, vmacro20694, vmacro20711, vmacro20748, vmacro20766, vmacro20816, vmacro20819, vmacro20882, vmacro20914, vmacro20979, vmacro21065, vmacro21089, vmacro21332,
vmacro21333, vmacro21623, vmacro21661, vmacro21789, vmacro21941, vmacro22023, vmacro22161, vmacro22281, vmacro22576, vmacro22932, vmacro22995, vmacro23023, vmacro23147, vmacro23242, vmacro23243, vmacro23295, vmacro23351, vmacro23384, vmacro23409, vmacro23465, vmacro23526

Vesicle trafficking > endocytic trafficking (71):
- vmacro22318
- vmacro08073
- vmacro10562
- vmacro21209
- vmacro09729
- vmacro06267
- vmacro10827
- vmacro14399
- vmacro19032
- vmacro00874
- vmacro01372
- vmacro20849
- vmacro06417
- vmacro22307
- vmacro05154
- vmacro18202
- vmacro13783
- vmacro06514
- vmacro22195
- vmacro06215
- vmacro14819
- vmacro05156
- vmacro02061
- vmacro07271
- vmacro23001
- vmacro09694
- vmacro02917
- vmacro15805
- vmacro00263
- vmacro22580
- vmacro16410
- vmacro10818
- vmacro05563
- vmacro18827
- vmacro18902
- vmacro10621
- vmacro06320
- vmacro05155
- vmacro03305
- vmacro12276
- vmacro10323
- vmacro23324
- vmacro10547
- vmacro07571
- vmacro07356
- vmacro18460
- vmacro01169
- vmacro02679
- vmacro11073
- vmacro18447
- vmacro07568
- vmacro17707
- vmacro12734
- vmacro02895
- vmacro17176
- vmacro23196
- vmacro20345
- vmacro16997
- vmacro07442
- vmacro10145
- vmacro20844
- vmacro03261
- vmacro21698
- vmacro20695
- vmacro18118
- vmacro08805
- vmacro22177
- vmacro09995
- vmacro18428
- vmacro15786
- vmacro05271

Vesicle trafficking > exocytic trafficking (39):
vmacro18762, vmacro11081, vmacro12268, vmacro11080, vmacro15049, vmacro16311, vmacro19628, vmacro15876, vmacro02914, vmacro13231, vmacro05635, vmacro19164, vmacro08849, vmacro09270, vmacro08850, vmacro19778, vmacro01028, vmacro18508, vmacro18655, vmacro22272, vmacro22026, vmacro16749, vmacro10316, vmacro00237, vmacro03706,
vmacro19202, vmacro05990, vmacro22025, vmacro13120, vmacro00386, vmacro04397, vmacro03506, vmacro17732, vmacro04486, vmacro01587, vmacro08846, vmacro15159, vmacro03123, vmacro01038

Identifier: 22
Child terms with annotated genes: Vesicle trafficking > ER export trafficking (37); Vesicle trafficking > Golgi-ER retrograde trafficking (41); Vesicle trafficking > post-Golgi trafficking (271); Vesicle trafficking > endocytic trafficking (71); Vesicle trafficking > exocytic trafficking (39)
